One subsystem of EMBL GEMs Flavobacterium beibuense F44 8, a genome-scale metabolic model of Flavobacterium beibuense F44 8: 5 reactions and 3 genes.
The model file names no subsystems; reactions are grouped by the subsystem or pathway that their identifiers have in BiGG, VMH, KEGG or MetaCyc, so a group may be only a fragment of its pathway.

- CoA + H2O -> 2 H+ + Pantetheine 4'-phosphate + Adenosine 3',5'-bisphosphate in the cytosol. Acyl Carrier Protein Synthase (EC 3.6.1.-), encoded by WP_035136067.1.
- 4-Amino-5-hydroxymethyl-2-methylpyrimidine + CTP -> 4-Amino-2-methyl-5-phosphomethylpyrimidine + CDP + H+ in the cytosol. Hydroxymethylpyrimidine kinase (CTP), encoded by WP_035135420.1.
- 4-Amino-5-hydroxymethyl-2-methylpyrimidine + UTP -> 4-Amino-2-methyl-5-phosphomethylpyrimidine + H+ + UDP in the cytosol. Hydroxymethylpyrimidine kinase (UTP), encoded by WP_035135420.1.
- 4-Amino-5-hydroxymethyl-2-methylpyrimidine + GTP -> 4-Amino-2-methyl-5-phosphomethylpyrimidine + GDP + H+ in the cytosol. Hydroxymethylpyrimidine kinase (GTP), encoded by WP_035135420.1.
- D-4'-Phosphopantothenate + CTP + L-Cysteine -> N-((R)-4-Phosphopantothenoyl)-L-cysteine + CDP + H+ + Phosphate in the cytosol. Phosphopantothenate-cysteine ligase (EC 6.3.2.5), encoded by WP_035132861.1.

Genes: WP_035136067.1, WP_035135420.1, WP_035132861.1

Subsystem: Vitamins and Cofactor Biosynthesis